One subsystem of EMBL GEMs Porphyrobacter neustonensis DSM 9434, a genome-scale metabolic model of Porphyrobacter neustonensis DSM 9434: 3 reactions and 1 gene.
The model file names no subsystems; reactions are grouped by the subsystem or pathway that their identifiers have in BiGG, VMH, KEGG or MetaCyc, so a group may be only a fragment of its pathway.

1. D Fructose 1 phosphate D glyceraldehyde 3 phosphate lyase, EC 4.1.2.13
   D-Fructose 1-phosphate <=> Dihydroxyacetone phosphate + D-Glyceraldehyde  (cytosol)

2. Mannose 1 phosphate guanylyltransferase, EC 2.7.7.13
   GTP + H+ + D-Mannose 1-phosphate => GDP-D-mannose + Diphosphate  (cytosol)
   Genes: WP_068351836.1

3. D sorbitol dehydrogenase  D fructose producing, EC 1.1.1.15
   Nicotinamide adenine dinucleotide + D-Sorbitol => D-Fructose + H+ + Nicotinamide adenine dinucleotide - reduced  (cytosol)

Subsystem: Fructose and mannose metabolism